Organism: Melopsittacus undulatus. Proteins placed by automatic annotation (unreviewed entries).

Sub-pathway: S-adenosylmethioninamine from S-adenosyl-L-methionine
Step 1 of 1: adenosylmethionine decarboxylase (EC 4.1.1.50). Genes: LOC101875298 (A0A8C6JNK2)
  S-adenosyl-L-methionine + H(+) = S-adenosyl 3-(methylsulfanyl)propylamine + CO2 [RHEA:15981]

Pathway: S-adenosylmethioninamine biosynthesis (amine and polyamine biosynthesis) in Melopsittacus undulatus.
